Clusters of the STRING functional association network
Organism: Shewanella frigidimarina NCIMB 400

Mixed, incl. rRNA catabolic process, and Dipeptidyl-peptidase activity: SFRI_RS18965, SFRI_RS19740, SFRI_RS19745, SFRI_RS19750, SFRI_RS19755
DNA dealkylation, and Tyrosine-specific protein phosphatases domain: SFRI_RS13950, SFRI_RS13955, SFRI_RS13960, SFRI_RS13965, SFRI_RS13970
Mixed, incl. Antiporter activity, and Gated channel activity: SFRI_RS00080, rlpA, SFRI_RS00320, SFRI_RS00325, SFRI_RS00330, SFRI_RS00335, SFRI_RS00340, SFRI_RS00345, SFRI_RS00350, SFRI_RS00355, SFRI_RS01600, trmL, SFRI_RS01610, SFRI_RS21155, SFRI_RS01870, SFRI_RS03560, rimI, SFRI_RS03810, SFRI_RS04370, SFRI_RS04375, SFRI_RS04385, SFRI_RS04390, SFRI_RS06650, SFRI_RS06695, mdoH, SFRI_RS08190, SFRI_RS08195, SFRI_RS08815, SFRI_RS09565, yegS, SFRI_RS11085, SFRI_RS11585, SFRI_RS15180, SFRI_RS15185, nhaR, SFRI_RS15195, nhaA, SFRI_RS16860, SFRI_RS17385, SFRI_RS17560, SFRI_RS18115, SFRI_RS18120, SFRI_RS18415, SFRI_RS18420, SFRI_RS18845, SFRI_RS19780, SFRI_RS19785, opgH, opgG
Mixed, incl. Potassium ion transport, and Mechanosensitive ion channel: SFRI_RS00080, SFRI_RS01600, trmL, SFRI_RS01610, SFRI_RS01870, SFRI_RS03560, rimI, SFRI_RS03810, SFRI_RS04370, SFRI_RS04375, SFRI_RS04385, SFRI_RS04390, SFRI_RS06650, SFRI_RS08190, SFRI_RS08195, SFRI_RS08815, SFRI_RS09565, SFRI_RS11085, SFRI_RS11585, SFRI_RS15180, SFRI_RS15185, nhaR, SFRI_RS15195, nhaA, SFRI_RS16860, SFRI_RS17385, SFRI_RS17560, SFRI_RS18115, SFRI_RS18120, SFRI_RS18415, SFRI_RS18420, SFRI_RS18845
Mixed, incl. Potassium ion transport, and Mechanosensitive ion channel: SFRI_RS00080, SFRI_RS01600, trmL, SFRI_RS01610, SFRI_RS01870, SFRI_RS03560, rimI, SFRI_RS04370, SFRI_RS04375, SFRI_RS04385, SFRI_RS04390, SFRI_RS06650, SFRI_RS08190, SFRI_RS08195, SFRI_RS08815, SFRI_RS09565, SFRI_RS11085, SFRI_RS11585, SFRI_RS16860, SFRI_RS17385, SFRI_RS17560, SFRI_RS18115, SFRI_RS18120, SFRI_RS18415, SFRI_RS18420, SFRI_RS18845
Potassium ion transport, and Sodium/calcium exchanger protein: SFRI_RS00080, SFRI_RS06650, SFRI_RS08190, SFRI_RS08195, SFRI_RS09565, SFRI_RS11585, SFRI_RS16860, SFRI_RS17385, SFRI_RS18415, SFRI_RS18420, SFRI_RS18845
Potassium ion transport: SFRI_RS00080, SFRI_RS06650, SFRI_RS11585, SFRI_RS16860, SFRI_RS18845
Mixed, incl. Mechanosensitive ion channel, and ChrR Cupin-like domain: SFRI_RS01600, trmL, SFRI_RS01610, SFRI_RS04370, SFRI_RS04375, SFRI_RS04385, SFRI_RS04390, SFRI_RS08815, SFRI_RS11085, SFRI_RS17560, SFRI_RS18115, SFRI_RS18120
Mechanosensitive ion channel MscS, archaea/bacteria type, and ChrR Cupin-like domain: SFRI_RS04370, SFRI_RS04375, SFRI_RS04385, SFRI_RS04390, SFRI_RS17560
Mechanosensitive ion channel MscS, C-terminal, and Positive regulation of secretion: SFRI_RS01600, trmL, SFRI_RS01610, SFRI_RS08815, SFRI_RS11085
Mixed, incl. Regulation of pH, and Succinate metabolic process: SFRI_RS15180, SFRI_RS15185, nhaR, SFRI_RS15195, nhaA
Mixed, incl. Glucan biosynthetic process, and Aquaporin-like: rlpA, SFRI_RS00320, SFRI_RS00325, SFRI_RS00330, SFRI_RS00335, SFRI_RS00340, SFRI_RS00345, SFRI_RS00350, SFRI_RS00355, SFRI_RS21155, SFRI_RS06695, mdoH, yegS, SFRI_RS19780, SFRI_RS19785, opgH, opgG
Mostly uncharacterized, incl. Aquaporin-like, and Rare lipoprotein A: rlpA, SFRI_RS00320, SFRI_RS00325, SFRI_RS00330, SFRI_RS00335, SFRI_RS00340, SFRI_RS00345, SFRI_RS00350, SFRI_RS00355, SFRI_RS21155, yegS
Mixed, incl. Predicted membrane protein (DUF2306), and L-threonine transmembrane transporter activity: SFRI_RS00335, SFRI_RS00340, SFRI_RS00345, SFRI_RS00350, SFRI_RS00355
Glucan biosynthesis protein MdoG/MdoD, and Glycosyltransferase 2-like: SFRI_RS06695, mdoH, SFRI_RS19780, SFRI_RS19785, opgH, opgG
Mixed, incl. Formamide metabolic process, and Choline metabolic process: SFRI_RS01800, acuR, SFRI_RS07950, SFRI_RS07955, SFRI_RS07960, SFRI_RS07965, SFRI_RS09305, SFRI_RS09310, SFRI_RS09315, proV, SFRI_RS09350, proX, SFRI_RS10000, SFRI_RS10005, SFRI_RS10010, betA, betB, betI, SFRI_RS10465, SFRI_RS14755, SFRI_RS20305, SFRI_RS20310, hutH, hutU, hutC, hutI
Mixed, incl. Choline metabolic process, and Putative nucleotidyltransferase DUF294: acuR, SFRI_RS07950, SFRI_RS07955, SFRI_RS07960, SFRI_RS07965, SFRI_RS09305, SFRI_RS09310, SFRI_RS09315, SFRI_RS10000, SFRI_RS10005, SFRI_RS10010, betA, betB, betI, SFRI_RS14755
Choline metabolic process, and Conserved hypothetical protein CHP02001: SFRI_RS10005, SFRI_RS10010, betA, betB, betI
Putative nucleotidyltransferase DUF294, and Exonuclease domain in DNA-polymerase alpha and epsilon chain, ribonuclease T and other exonucleases: SFRI_RS07950, SFRI_RS07955, SFRI_RS07960, SFRI_RS07965, SFRI_RS09310, SFRI_RS09315
Mixed, incl. Histidine metabolism, and ABC-type glycine betaine transport system, substrate-binding domain: SFRI_RS01800, proV, SFRI_RS09350, proX, SFRI_RS10465, SFRI_RS20305, SFRI_RS20310, hutH, hutU, hutC, hutI
Histidine metabolism, and Aromatic amino acid lyase: SFRI_RS01800, hutH, hutU, hutC, hutI
DNA replication, and DNA damage: dnaN, SFRI_RS01210, SFRI_RS01365, lexA, SFRI_RS01845, recG, rep, SFRI_RS02350, recJ, holA, SFRI_RS04715, dinB, radA, recN, mutS, recA, rnhB, dnaE, topB, radD, SFRI_RS07635, recR, yoaA, SFRI_RS09890, SFRI_RS10100, SFRI_RS10105, uvrB, ruvB, ruvA, ruvC, SFRI_RS11255, dnaQ, rnhA, holB, SFRI_RS12360, dnaX, SFRI_RS12580, sbcD, ligA, topA, SFRI_RS13490, dinG, uvrC, xni, dnaG, SFRI_RS16380, mutL, dnaB, uvrD, SFRI_RS17620, SFRI_RS18795, SFRI_RS19060, uvrA, priA, recQ, polA, SFRI_RS20885
Mixed, incl. DNA replication, and ATP-dependent activity, acting on DNA: dnaN, SFRI_RS01210, SFRI_RS01845, recG, rep, SFRI_RS02350, recJ, holA, SFRI_RS04715, dinB, radA, mutS, recA, rnhB, dnaE, topB, radD, SFRI_RS07635, recR, yoaA, SFRI_RS09890, uvrB, ruvB, ruvA, ruvC, SFRI_RS11255, dnaQ, rnhA, holB, SFRI_RS12360, dnaX, SFRI_RS12580, sbcD, ligA, topA, SFRI_RS13490, dinG, uvrC, xni, dnaG, SFRI_RS16380, mutL, dnaB, uvrD, SFRI_RS17620, SFRI_RS18795, SFRI_RS19060, uvrA, priA, recQ, polA, SFRI_RS20885
ABC-type glycine betaine transport system, substrate-binding domain, and Glycine betaine transport: proV, SFRI_RS09350, proX, SFRI_RS10465
DNA replication, and DNA conformation change: dnaN, SFRI_RS02350, holA, SFRI_RS04715, dinB, mutS, recA, rnhB, dnaE, topB, radD, SFRI_RS07635, yoaA, SFRI_RS09890, dnaQ, rnhA, holB, dnaX, SFRI_RS12580, sbcD, ligA, topA, SFRI_RS13490, dinG, xni, dnaG, SFRI_RS16380, mutL, dnaB, SFRI_RS17620, SFRI_RS18795, SFRI_RS19060, priA, recQ, polA, SFRI_RS20885
Mixed, incl. Sel1-like repeat, and Acetate CoA-transferase activity: SFRI_RS01510, SFRI_RS01515, SFRI_RS01520, SFRI_RS01525, SFRI_RS01530, paeA, SFRI_RS04435, SFRI_RS20985, SFRI_RS08240, SFRI_RS08245, SFRI_RS09620, trhA, SFRI_RS09630, SFRI_RS16760, SFRI_RS16970
Mixed, incl. Domain of unknown function DUF4145, and TrkA-C domain: SFRI_RS01510, SFRI_RS01515, SFRI_RS01520, SFRI_RS01525, SFRI_RS01530
Mixed, incl. DNA replication, and DNA damage sensor activity: SFRI_RS02350, dinB, mutS, recA, rnhB, topB, radD, SFRI_RS07635, yoaA, SFRI_RS09890, rnhA, SFRI_RS12580, sbcD, ligA, topA, SFRI_RS13490, dinG, xni, SFRI_RS16380, mutL, SFRI_RS17620, SFRI_RS18795, recQ, polA
Mixed, incl. 6-O-methylguanine DNA methyltransferase, DNA binding domain, and Cytolysis: paeA, SFRI_RS08240, SFRI_RS08245, SFRI_RS09620, trhA, SFRI_RS09630
Mixed, incl. DNA damage sensor activity, and DNA topoisomerase type I (single strand cut, ATP-independent) activity: SFRI_RS02350, dinB, mutS, recA, topB, SFRI_RS07635, SFRI_RS09890, SFRI_RS12580, sbcD, ligA, topA, SFRI_RS13490, xni, mutL, SFRI_RS18795, recQ, polA
Mixed, incl. Quorum sensing, and Protein transmembrane transport: SFRI_RS00625, SFRI_RS01255, SFRI_RS01875, SFRI_RS04475, SFRI_RS07630, SFRI_RS08275, fadD, SFRI_RS09415, SFRI_RS09420, SFRI_RS09425, SFRI_RS09430, SFRI_RS09435, SFRI_RS09440, SFRI_RS09445, SFRI_RS09450, SFRI_RS10610, SFRI_RS12100, SFRI_RS12105, SFRI_RS12110, SFRI_RS12115, SFRI_RS12120, SFRI_RS12125, SFRI_RS12130, SFRI_RS12135, SFRI_RS12140, SFRI_RS12145, tssH, tssG, tssF, tssE, SFRI_RS12170, tssC, tssB, tssA, SFRI_RS12195, tagF, tssM, tssL, tssK, tssJ, tagH, SFRI_RS12230, SFRI_RS15990, SFRI_RS16165, SFRI_RS19800, SFRI_RS19805, SFRI_RS20425
Mixed, incl. Protein transmembrane transport, and Protein kinase, ATP binding site: SFRI_RS12100, SFRI_RS12105, SFRI_RS12110, SFRI_RS12115, SFRI_RS12120, SFRI_RS12125, SFRI_RS12130, SFRI_RS12135, SFRI_RS12140, SFRI_RS12145, tssH, tssG, tssF, tssE, SFRI_RS12170, tssC, tssB, tssA, SFRI_RS12195, tagF, tssM, tssL, tssK, tssJ, tagH, SFRI_RS12230
Protein transmembrane transport, and Protein kinase, ATP binding site: SFRI_RS12140, SFRI_RS12145, tssH, tssG, tssF, tssE, SFRI_RS12170, tssC, tssB, tssA, SFRI_RS12195, tagF, tssM, tssL, tssK, tssJ, tagH, SFRI_RS12230
TssC1, C-terminal, and Protein transmembrane transport: SFRI_RS12140, SFRI_RS12145, tssG, tssF, tssE, SFRI_RS12170, tssC, tssB, tssA, tssL, tssK, tssJ
Mixed, incl. TssC1, C-terminal, and Anti-sigma factor antagonist activity: tssF, tssE, SFRI_RS12170, tssC, tssL, tssK, tssJ
TssC1, C-terminal, and Protein transmembrane transport: SFRI_RS12145, tssG, tssC, tssB, tssA
Mixed, incl. DNA topoisomerase type I (single strand cut, ATP-independent) activity, and 5-3 exonuclease: SFRI_RS02350, recA, topB, SFRI_RS09890, SFRI_RS12580, sbcD, topA, SFRI_RS13490, xni, SFRI_RS18795, recQ, polA
Mixed, incl. Protein kinase, ATP binding site, and Sigma factor PP2C-like phosphatases: SFRI_RS12195, tagF, tssM, tagH, SFRI_RS12230
Mixed, incl. Extracellular region, and Protein transmembrane transport: SFRI_RS12110, SFRI_RS12115, SFRI_RS12120, SFRI_RS12125, SFRI_RS12130
5-3 exonuclease, and DNA repair complex: recA, SFRI_RS12580, sbcD, SFRI_RS13490, xni, polA
